GMP biosynthesis via salvage pathway in Oceanicola granulosus HTCC2516

Class: Purine metabolism. Proteins placed by automatic annotation (unreviewed entries).

Sub-pathway: GMP from guanine
Step 1 of 1: hypoxanthine phosphoribosyltransferase (EC 2.4.2.8); xanthine phosphoribosyltransferase (EC 2.4.2.22). Genes: gpt (OG2516_03800, Q2CG51)
  IMP + diphosphate = hypoxanthine + 5-phospho-alpha-D-ribose 1-diphosphate [RHEA:17973]
  GMP + diphosphate = guanine + 5-phospho-alpha-D-ribose 1-diphosphate [RHEA:25424]
  XMP + diphosphate = xanthine + 5-phospho-alpha-D-ribose 1-diphosphate [RHEA:10800]
